Organism: Pogona vitticeps. Proteins placed by automatic annotation (unreviewed entries).

Member: succinate-semialdehyde dehydrogenase (NAD(+)) (EC 1.2.1.24); succinate-semialdehyde dehydrogenase [NAD(P)(+)] (EC 1.2.1.16). Genes: ALDH5A1 (A0A6J0SLG5)
  succinate semialdehyde + NAD(+) + H2O = succinate + NADH + 2 H(+) [RHEA:13217]

Pathway: 4-aminobutanoate degradation (amino-acid degradation) in Pogona vitticeps.
